One subsystem of AGORA2 Edwardsiella tarda FL6 60, a genome-scale metabolic model of Edwardsiella tarda FL6 60, version 2.01: 4 reactions and 4 genes.

- Adenine + 5-Phospho-alpha-D-ribose 1-diphosphate => AMP + Diphosphate in the cytosol. Adenine Phosphoribosyltransferase (EC 2.4.2.7, 2.4.2.8), encoded by 6666666.59001.peg.977.
- Guanine + 5-Phospho-alpha-D-ribose 1-diphosphate => GMP + Diphosphate in the cytosol. Guanine Phosphoribosyltransferase (EC 2.4.2.22, 2.4.2.7, 2.4.2.8), encoded by 6666666.59001.peg.626 or 6666666.59001.peg.748.
- Hypoxanthine + 5-Phospho-alpha-D-ribose 1-diphosphate => IMP + Diphosphate in the cytosol. Hypoxanthine Phosphoribosyltransferase (Hypoxanthine) (EC 2.4.2.8), encoded by 6666666.59001.peg.626.
- 5-Phospho-alpha-D-ribose 1-diphosphate + uracil => Diphosphate + UMP in the cytosol. uracil phosphoribosyltransferase (EC 2.4.2.9), encoded by 6666666.59001.peg.1044.

Genes: 6666666.59001.peg.977, 6666666.59001.peg.626, 6666666.59001.peg.748, 6666666.59001.peg.1044

Subsystem: Nucleotide salvage pathway